UDP-alpha-D-glucuronate biosynthesis in Actinophytocola algeriensis

Class: Nucleotide-sugar biosynthesis. Proteins placed by automatic annotation (unreviewed entries).

Sub-pathway: UDP-alpha-D-glucuronate from UDP-alpha-D-glucose
Step 1 of 1: UDP-glucose 6-dehydrogenase (EC 1.1.1.22). Genes: FHR82_008034 (A0A7W7QDY6), FHR82_008035 (A0A7W7QEE6)
  UDP-alpha-D-glucose + 2 NAD(+) + H2O = UDP-alpha-D-glucuronate + 2 NADH + 3 H(+) [RHEA:23596]
